Spermidine biosynthesis in Planococcus glaciei

Class: Amine and polyamine biosynthesis. Proteins placed by automatic annotation (unreviewed entries).

Sub-pathway: spermidine from putrescine
Step 1 of 1: spermidine synthase (EC 2.5.1.16). Genes: speE (HF394_03175, A0A7H8Q803), speE (HF394_06555, A0A7H8Q8G9)
  S-adenosyl 3-(methylsulfanyl)propylamine + putrescine = S-methyl-5'-thioadenosine + spermidine + H(+) [RHEA:12721]
